# Carbon fixation in photosynthetic organisms - Allobaculum sp. Allo2
KEGG pathway allo00710
Organism: Allobaculum sp. Allo2 (Prokaryotes > Bacteria > other Bacillota > Allobaculum)
The steps and any description are KEGG's general ones. This genome's genes are matched to them by orthology.
Only part of this genome's gene assignments is listed here.
Class: Metabolism > Energy metabolism

Reactions:
3-Phospho-D-glyceroyl phosphate => D-Glyceraldehyde 3-phosphate. D-Glyceraldehyde 3-phosphate + Orthophosphate + NAD+ <=> 3-Phospho-D-glyceroyl phosphate + NADH + H+ (R01061, EC 1.2.1.12). Catalysed by glyceraldehyde 3-phosphate dehydrogenase (phosphorylating): gap (KWG61_07710).
D-Ribose 5-phosphate <=> D-Ribulose 5-phosphate (R01056, EC 5.3.1.6). Catalysed by ribose 5-phosphate isomerase B: rpiB (KWG61_04215).
